One subsystem of EMBL GEMs Borreliella valaisiana Tom4006, a genome-scale metabolic model of Borreliella valaisiana Tom4006: 35 reactions and 15 genes.
The model file names no subsystems; reactions are grouped by the subsystem or pathway that their identifiers have in BiGG, VMH, KEGG or MetaCyc, so a group may be only a fragment of its pathway.

1. 2 Phosphoglycolate transport inout via proton symport
   H+ [extracellular space] + 2-Phosphoglycolate [extracellular space] <-> 2-Phosphoglycolate [cytosol] + H+ [cytosol]

2. 4 aminobenzoate extracellular to cytosol
   4-Aminobenzoate [extracellular space] <-> 4-Aminobenzoate [cytosol]

3. Adenosine transport in via proton symport
   Adenosine [extracellular space] + H+ [extracellular space] -> Adenosine [cytosol] + H+ [cytosol]

4. L asparagine reversible transport via proton symport
   L-Asparagine [extracellular space] + H+ [extracellular space] <-> L-Asparagine [cytosol] + H+ [cytosol]

5. Cadminum transport out via antiport
   Cadmium [cytosol] + H+ [extracellular space] + Potassium [extracellular space] -> H+ [cytosol] + Potassium [cytosol] + Cadmium [extracellular space]

6. Cobalt (Co+2) transport via diffusion (extracellular to cytoplasm)
   Co2+ [cytosol] <-> Co2+ [extracellular space]

7. Chromate transport out via proton antiport
   H+ [extracellular space] + Chromate [cytosol] -> H+ [cytosol] + Chromate [extracellular space]
   Genes: WP_044006612.1

8. Cytidine transport in via proton symport
   Cytidine [extracellular space] + H+ [extracellular space] -> Cytidine [cytosol] + H+ [cytosol]

9. Dipeptide transport via ABC system  cgly
   ATP [cytosol] + H2O [cytosol] + Cys-Gly [extracellular space] -> ADP [cytosol] + Cys-Gly [cytosol] + H+ [cytosol] + Phosphate [cytosol]
   Genes: WP_006068480.1 and WP_006068547.1 and WP_044006493.1 and WP_044007101.1

10. Iron (II) transport via ABC system
   ATP [cytosol] + H2O [cytosol] + Fe2+ [extracellular space] -> ADP [cytosol] + Fe2+ [cytosol] + H+ [cytosol] + Phosphate [cytosol]
   Genes: WP_044006911.1

11. Folate transport via proton simport
   H+ [extracellular space] + Folate [extracellular space] <-> H+ [cytosol] + Folate [cytosol]

12. D-fructose transport via PEP:Pyr PTS
   Phosphoenolpyruvate [cytosol] + D-Fructose [extracellular space] -> D-Fructose 1-phosphate [cytosol] + Pyruvate [cytosol]
   Genes: WP_044006780.1

13. D-glucuronate transport via proton symport, reversible
   D-Glucuronate [extracellular space] + H+ [extracellular space] <-> D-Glucuronate [cytosol] + H+ [cytosol]

14. Na+/glutamate symport
   L-Glutamate [extracellular space] + Sodium [extracellular space] -> L-Glutamate [cytosol] + Sodium [cytosol]
   Genes: WP_044006868.1

15. Glycine betaine transport via ABC system
   ATP [cytosol] + H2O [cytosol] + Glycine betaine [extracellular space] -> ADP [cytosol] + Glycine betaine [cytosol] + H+ [cytosol] + Phosphate [cytosol]
   Genes: WP_006068232.1 and WP_006068358.1 and WP_096334680.1

16. Glycine betaine transport via proton symport, reversible
   Glycine betaine [extracellular space] + H+ [extracellular space] <-> Glycine betaine [cytosol] + H+ [cytosol]

17. Glycerol transport via uniport (facilitated diffusion)
   Glycerol [extracellular space] -> Glycerol [cytosol]
   Genes: WP_006068322.1

18. L histidine reversible transport via proton symport
   H+ [extracellular space] + L-Histidine [extracellular space] <-> H+ [cytosol] + L-Histidine [cytosol]

19. L-isoleucine transport via ABC system
   ATP [cytosol] + H2O [cytosol] + L-Isoleucine [extracellular space] -> ADP [cytosol] + H+ [cytosol] + L-Isoleucine [cytosol] + Phosphate [cytosol]

20. L-leucine transport in via sodium symport
   L-Leucine [periplasm] + Sodium [periplasm] <-> L-Leucine [cytosol] + Sodium [cytosol]

21. Maltose transport via ABC system, EC 3.6.3.19
   ATP [cytosol] + H2O [cytosol] + Maltose [extracellular space] -> ADP [cytosol] + H+ [cytosol] + Maltose [cytosol] + Phosphate [cytosol]

22. MAN1P transport inout via proton symport
   H+ [extracellular space] + D-Mannose 1-phosphate [extracellular space] <-> H+ [cytosol] + D-Mannose 1-phosphate [cytosol]

23. D-mannose transport via PEP:Pyr PTS
   Phosphoenolpyruvate [cytosol] + D-Mannose [extracellular space] -> D-Mannose 6-phosphate [cytosol] + Pyruvate [cytosol]
   Genes: WP_081870437.1

24. Magnesium transport in/out via permease (no H+)
   Magnesium [extracellular space] -> Magnesium [cytosol]
   Genes: WP_006068603.1

25. Nickel transport via ABC system, EC 3.6.3.24
   ATP [cytosol] + H2O [cytosol] + Nickel [extracellular space] -> ADP [cytosol] + H+ [cytosol] + Nickel [cytosol] + Phosphate [cytosol]

26. L phenylalanine reversible transport via proton symport
   H+ [extracellular space] + L-Phenylalanine [extracellular space] <-> H+ [cytosol] + L-Phenylalanine [cytosol]

27. Phosphate transport via ABC system, EC 3.6.3.27
   ATP [cytosol] + H2O [cytosol] + Phosphate [extracellular space] -> ADP [cytosol] + H+ [cytosol] + 2 Phosphate [cytosol]
   Genes: WP_006068740.1

28. L-proline transport via ABC system
   ATP [cytosol] + H2O [cytosol] + L-Proline [extracellular space] -> ADP [cytosol] + H+ [cytosol] + Phosphate [cytosol] + L-Proline [cytosol]
   Genes: WP_006068232.1 and WP_006068358.1 and WP_096334680.1

29. Riboflavin transport in via proton symport
   H+ [extracellular space] + Riboflavin [extracellular space] -> H+ [cytosol] + Riboflavin [cytosol]

30. Sulfur diffusion
   Sulfur [extracellular space] <-> Sulfur [cytosol]
   Genes: none (spontaneous)

31. Thymine transport inout via proton symport
   H+ [extracellular space] + Thymine [extracellular space] <-> H+ [cytosol] + Thymine [cytosol]

32. L tryptophan reversible transport via proton symport
   H+ [extracellular space] + L-Tryptophan [extracellular space] <-> H+ [cytosol] + L-Tryptophan [cytosol]

33. L tyrosine reversible transport via proton symport
   H+ [extracellular space] + L-Tyrosine [extracellular space] <-> H+ [cytosol] + L-Tyrosine [cytosol]

34. UMP transport in via proton symport
   H+ [extracellular space] + UMP [extracellular space] <-> H+ [cytosol] + UMP [cytosol]

35. L-valine transport via ABC system
   ATP [cytosol] + H2O [cytosol] + L-Valine [extracellular space] -> ADP [cytosol] + H+ [cytosol] + Phosphate [cytosol] + L-Valine [cytosol]

Genes: WP_044006612.1, WP_006068480.1, WP_006068547.1, WP_044006493.1, WP_044007101.1, WP_044006911.1, WP_044006780.1, WP_044006868.1, WP_006068232.1, WP_006068358.1, WP_096334680.1, WP_006068322.1, WP_081870437.1, WP_006068603.1, WP_006068740.1

Subsystem: Transport